MapMan bin: Nucleotide metabolism > purines > phosphotransfers > adenylate kinase
Species: Lolium perenne
Database: MapMan bin assignment (PLAZA 5.0)
Identifier: 6.1.4.1
Parent bin: Nucleotide metabolism > purines > phosphotransfers

Genes assigned to this bin (7):
V3.Lp_chr7_0.1G10128 V3.Lp_chr7_0.1G7694 V3.Lp_chr2_0G24060 V3.Lp_chr5_0G6308 V3.Lp_chr5_0G13894 V3.Lp_chr7_0.1G7926 V3.Lp_chr4_0G27278
